A KEGG organism pathway
Organism: Trinickia violacea (Prokaryotes > Bacteria > Betaproteobacteria > Trinickia)
Genes are placed on KEGG's reference pathway by orthology. The organism may not use every step.
Only part of this genome's gene assignments is listed here.

Interactions and regulation (reference wiring, genes placed by orthology)
  ptsP activates ptsP by phosphorylation.
  N-Acetyl-D-glucosamine is linked to FAZ95_02290 [nagE] (relation type not given).
  FAZ95_02290 [nagE] is linked to N-Acetyl-D-glucosamine 6-phosphate (relation type not given).
  Nitrogen is linked to ptsN (relation type not given).

Genes
  FAZ95_02290: PTS N-acetyl-D-glucosamine transporter [K02804; EC 2.7.1.193]
  ptsN (FAZ95_02445): nitrogen PTS system EIIA component [K02806; EC 2.7.1.-]
  ptsP (FAZ95_02140): phosphoenolpyruvate-protein phosphotransferase (PTS system enzyme I) [K08483; EC 2.7.3.9]
  ptsP (FAZ95_34925): phosphoenolpyruvate-protein phosphotransferase (PTS system enzyme I) [K08483; EC 2.7.3.9]
  ptsP (FAZ95_02285): multiphosphoryl transfer protein [K23993; EC 2.7.3.9, 2.7.1.202]

The pathway described above: Phosphotransferase system (PTS) - Trinickia violacea
KEGG pathway tvl02060
Class: Environmental Information Processing > Membrane transport
